EMBL GEMs Pleomorphomonas oryzae DSM 16300: Inorganic Ion Transport and Metabolism
Organism: Pleomorphomonas oryzae DSM 16300
48 reactions and 40 genes.
The model file names no subsystems; reactions are grouped by the subsystem or pathway that their identifiers have in BiGG, VMH, KEGG or MetaCyc, so a group may be only a fragment of its pathway.

1. Calcium / sodium antiporter (1:1) (CAt6pp)
   Calcium [cytosol] + Sodium [periplasm] <=> Sodium [cytosol] + Calcium [periplasm]

2. Chloride transport out via proton antiport (2:1) (periplasm) (CLt3_2pp)
   H+ [cytosol] + 2 Chloride [periplasm] => 2 Chloride [cytosol] + H+ [periplasm]
   Genes: WP_036840699.1

3. Cuprous Oxidase (Cu+1) (CU1Opp), EC 1.16.3
   4 Cu+ + 4 H+ + O2 => 4 Cu2+ + 2 H2O  (periplasm)
   Genes: WP_026793057.1

4. Copper (Cu+2) ABC transporter (periplasm) (CU2abcpp), EC 3.6.3.4
   ATP [cytosol] + Cu2+ [cytosol] + H2O [cytosol] => ADP [cytosol] + H+ [cytosol] + Phosphate [cytosol] + Cu2+ [periplasm]
   Genes: WP_026790196.1

5. Glycosyl transferase (ENTERGLCT1)
   Enterochelin + UDPglucose => H+ + UDP + Enterobactin monoglycosylated  (cytosol)

6. Glycosyl transferase (ENTERGLCT2)
   UDPglucose + Enterobactin monoglycosylated => H+ + UDP + Salmochelin-S4  (cytosol)

7. FMNH2-dependent monooxygenase (FDMO), EC 1.14.14.5
   Reduced FMN + Isethionic acid + O2 => FMN + Glycolaldehyde + H+ + H2O + Sulfite  (cytosol)
   Genes: WP_026789355.1

8. FMNH2-dependent monooxygenase (methanesulfonate) (FDMO2), EC 1.14.14.5
   Reduced FMN + Methanesulfonate + O2 => Formaldehyde + FMN + H+ + H2O + Sulfite  (cytosol)
   Genes: WP_026789355.1

9. FMNH2-dependent monooxygenase (ethanesulfonate) (FDMO3)
   Ethanesulfonate + Reduced FMN + O2 => Acetaldehyde + FMN + H+ + H2O + Sulfite  (cytosol)
   Genes: WP_026789355.1

10. FMNH2-dependent monooxygenase (butanesulfonate) (FDMO4), EC 1.14.14.5
   Butanesulfonate + Reduced FMN + O2 => Butanal + FMN + H+ + H2O + Sulfite  (cytosol)
   Genes: WP_026789355.1

11. FMNH2-dependent monooxygenase (sulfoacetate) (FDMO6)
   Reduced FMN + O2 + Sulfoacetate => FMN + Glyoxylate + H+ + H2O + Sulfite  (cytosol)
   Genes: WP_026789355.1

12. Enterochelin transport (secretion periplasm) (FEENTERtex)
   Enterochelin [periplasm] + H+ [periplasm] => H+ [cytosol] + Enterochelin [extracellular space]
   Genes: WP_036837650.1 or WP_036837753.1

13. Mercury (Hg+2) ABC transporter (periplasm) (HG2abcpp)
   ATP [cytosol] + H2O [cytosol] + Hg2+ [cytosol] => ADP [cytosol] + H+ [cytosol] + Phosphate [cytosol] + Hg2+ [periplasm]
   Genes: WP_026790196.1

14. Mercury (Hg+2) transport out via proton antiport (periplasm) (HG2t3pp)
   Hg2+ [cytosol] + H+ [periplasm] => H+ [cytosol] + Hg2+ [periplasm]
   Genes: WP_026789769.1

15. Magnesium (+2) transport in via diffusion (MG2tpp)
   Magnesium [periplasm] => Magnesium [cytosol]
   Genes: WP_084632640.1

16. Magnesium (Mg+2) ABC transporter (ubtake, periplasm) (MG2uabcpp), EC 3.6.3.2
   ATP [cytosol] + H2O [cytosol] + Magnesium [periplasm] => ADP [cytosol] + H+ [cytosol] + Magnesium [cytosol] + Phosphate [cytosol]
   Genes: WP_026791712.1 or WP_026791911.1 or WP_036838334.1

17. Manganese (Mn+2) transport out via proton antiport (periplasm) (MN2t3pp)
   Mn2+ [cytosol] + H+ [periplasm] => H+ [cytosol] + Mn2+ [periplasm]
   Genes: WP_026789769.1

18. Molybdate transport via ABC system (periplasm) (MOBDabcpp), EC 3.6.3.29
   ATP [cytosol] + H2O [cytosol] + Molybdate [periplasm] => ADP [cytosol] + H+ [cytosol] + Molybdate [cytosol] + Phosphate [cytosol]
   Genes: (WP_026789974.1 and WP_026789975.1 and WP_084632737.1) or (WP_026789943.1 and WP_026789944.1 and WP_026789945.1 and WP_051228281.1)

19. Nitrious oxide transport (diffusion) (N2Otpp)
   Nitrous oxide [periplasm] <=> Nitrous oxide [cytosol]
   Genes: none (spontaneous)

20. Sodium proton antiporter (H:NA is 2) (periplasm) (NAt3_2pp)
   Sodium [cytosol] + 2 H+ [periplasm] => 2 H+ [cytosol] + Sodium [periplasm]
   Genes: WP_026791241.1

21. Sodium transport out via proton antiport (cytoplasm to periplasm) (NAt3pp)
   Sodium [cytosol] + H+ [periplasm] => H+ [cytosol] + Sodium [periplasm]
   Genes: WP_026790503.1 or WP_026791139.1 or WP_026792232.1 or WP_051228868.1

22. Ammonia reversible transport (periplasm) (NH4tpp)
   Ammonium [periplasm] <=> Ammonium [cytosol]
   Genes: WP_026791441.1 (can also be spontaneous)

23. Nitrite transport in via proton symport, reversible (periplasm) (NO2t2rpp)
   H+ [periplasm] + Nitrite [periplasm] <=> H+ [cytosol] + Nitrite [cytosol]

24. O2 transport via diffusion (periplasm) (O2tpp)
   O2 [periplasm] <=> O2 [cytosol]
   Genes: none (spontaneous)

25. Phosphate reversible transport via symport (periplasm) (PIt2rpp)
   H+ [periplasm] + Phosphate [periplasm] <=> H+ [cytosol] + Phosphate [cytosol]
   Genes: WP_036839035.1

26. Phosphate transport via ABC system (uptake, periplasm) (PIuabcpp), EC 3.6.3.27
   ATP [cytosol] + H2O [cytosol] + Phosphate [periplasm] => ADP [cytosol] + H+ [cytosol] + 2 Phosphate [cytosol]
   Genes: WP_026789772.1 and WP_026789773.1 and WP_026789774.1 and WP_036837650.1

27. Salmochelin S4 transport secretion periplasm (SALCHS4tex)
   H+ [periplasm] + Salmochelin-S4 [periplasm] => H+ [cytosol] + Salmochelin-S4 [extracellular space]

28. Sulfate transport via ABC system (periplasm) (SULabcpp), EC 3.6.3.25
   ATP [cytosol] + H2O [cytosol] + Sulfate [periplasm] => ADP [cytosol] + H+ [cytosol] + Phosphate [cytosol] + Sulfate [cytosol]
   Genes: (WP_026789974.1 and WP_026789975.1 and WP_084632737.1) or (WP_026789943.1 and WP_026789944.1 and WP_026789945.1 and WP_051228281.1)

29. Thiosulfate transport via ABC system (periplasm) (TSULabcpp), EC 3.6.3.25
   ATP [cytosol] + H2O [cytosol] + Thiosulfate [periplasm] => ADP [cytosol] + H+ [cytosol] + Phosphate [cytosol] + Thiosulfate [cytosol]
   Genes: WP_026789943.1 and WP_026789944.1 and WP_026789945.1 and WP_051228281.1

30. Zinc (Zn+2) ABC transporter, efflux (periplasm) (ZN2abcpp), EC 3.6.3.5
   ATP [cytosol] + H2O [cytosol] + Zinc [cytosol] => ADP [cytosol] + H+ [cytosol] + Phosphate [cytosol] + Zinc [periplasm]
   Genes: WP_026790196.1

31. Zinc (Zn+2) transport out via proton antiport (periplasm) (ZN2t3pp)
   Zinc [cytosol] + H+ [periplasm] => H+ [cytosol] + Zinc [periplasm]
   Genes: WP_026789769.1

32. Cadmium (Cd+2) ABC transporter (periplasm) (CD2abcpp), EC 3.6.3.46
   ATP [cytosol] + Cadmium [cytosol] + H2O [cytosol] => ADP [cytosol] + H+ [cytosol] + Phosphate [cytosol] + Cadmium [periplasm]
   Genes: WP_026790196.1

33. Cadmium (+2) transport in via permease (no H+) (CD2tpp)
   Cadmium [periplasm] => Cadmium [cytosol]

34. Cadmium (Cd+2) transport out via proton antiport (periplasm) (CD2t3pp)
   Cadmium [cytosol] + H+ [periplasm] => H+ [cytosol] + Cadmium [periplasm]
   Genes: WP_026789769.1

35. Cobalt (Co+2) ABC transporter (periplasm) (COBALT2abcpp)
   ATP [cytosol] + Co2+ [cytosol] + H2O [cytosol] => ADP [cytosol] + H+ [cytosol] + Phosphate [cytosol] + Co2+ [periplasm]
   Genes: WP_026790196.1

36. Cobalt transport in via permease (no H+) (COBALT2tpp)
   Co2+ [periplasm] => Co2+ [cytosol]
   Genes: WP_084632640.1

37. Cobalt (Co+2) transport out via proton antiport (periplasm) (COBALT2t3pp)
   Co2+ [cytosol] + H+ [periplasm] => H+ [cytosol] + Co2+ [periplasm]
   Genes: WP_026789769.1

38. Iron (II) transport via ABC system (periplasm) (FE2abcpp)
   ATP [cytosol] + H2O [cytosol] + Fe2+ [periplasm] => ADP [cytosol] + Fe2+ [cytosol] + H+ [cytosol] + Phosphate [cytosol]
   Genes: WP_026789735.1 or WP_026792921.1

39. Iron (Fe+2) transport out via proton antiport (periplasm) (FE2t3pp)
   Fe2+ [cytosol] + H+ [periplasm] => H+ [cytosol] + Fe2+ [periplasm]
   Genes: WP_026789769.1

40. Iron (II) transport in via proton symport (periplasm) (FE2t2pp)
   Fe2+ [periplasm] + H+ [periplasm] => Fe2+ [cytosol] + H+ [cytosol]
   Genes: WP_051228949.1

41. Ferroxidase (FEROpp), EC 1.16.3.1
   4 Fe2+ + 4 H+ + O2 => 4 Fe3+ + 2 H2O  (periplasm)
   Genes: WP_026793057.1

42. Potassium ABC transporter (periplasm) (Kabcpp), EC 3.6.3.12
   ATP [cytosol] + H2O [cytosol] + Potassium [periplasm] => ADP [cytosol] + H+ [cytosol] + Potassium [cytosol] + Phosphate [cytosol]
   Genes: WP_026791310.1 and WP_026791311.1 and WP_026791312.1

43. Potassium transport out via proton antiport (periplasm) (Kt3pp)
   Potassium [cytosol] + H+ [periplasm] => H+ [cytosol] + Potassium [periplasm]
   Genes: WP_026789585.1 or WP_026790503.1 or WP_026792232.1 or WP_084633101.1

44. Potassium transport in via proton symport (periplasm) (Kt2pp)
   H+ [periplasm] + Potassium [periplasm] => H+ [cytosol] + Potassium [cytosol]
   Genes: WP_026791713.1

45. Nickle (Ni+2) ABC transporter (periplasm) (NI2abcpp), EC 3.6.3.24
   ATP [cytosol] + H2O [cytosol] + Nickel [cytosol] => ADP [cytosol] + H+ [cytosol] + Phosphate [cytosol] + Nickel [periplasm]
   Genes: WP_026790196.1

46. Nickel (+2) transport in via permease (no H+) (NI2tpp)
   Nickel [periplasm] => Nickel [cytosol]
   Genes: WP_084632640.1

47. Nickle (Ni+2) transport out via proton antiport (periplasm) (NI2t3pp)
   Nickel [cytosol] + H+ [periplasm] => H+ [cytosol] + Nickel [periplasm]
   Genes: WP_026789769.1

48. Nickel transport via ABC system (uptake, periplasm) (NI2uabcpp), EC 3.6.3.24
   ATP [cytosol] + H2O [cytosol] + Nickel [periplasm] => ADP [cytosol] + H+ [cytosol] + Nickel [cytosol] + Phosphate [cytosol]
   Genes: WP_026793223.1 and WP_026793224.1 and WP_051229210.1

Genes: WP_026790196.1, WP_026789769.1, WP_036840699.1, WP_084632640.1, WP_026793057.1, WP_026789355.1, WP_026789735.1, WP_026792921.1, WP_051228949.1, WP_036837650.1, WP_036837753.1, WP_026791310.1, WP_026791311.1, WP_026791312.1, WP_026791713.1, WP_026789585.1, WP_026790503.1, WP_026792232.1, WP_084633101.1, WP_026791712.1, WP_026791911.1, WP_036838334.1, WP_026789974.1, WP_026789975.1, WP_084632737.1, WP_026789943.1, WP_026789944.1, WP_026789945.1, WP_051228281.1, WP_026791241.1, WP_026791139.1, WP_051228868.1, WP_026791441.1, WP_026793223.1, WP_026793224.1, WP_051229210.1, WP_036839035.1, WP_026789772.1, WP_026789773.1, WP_026789774.1